L-lysine biosynthesis via DAP pathway in Rubellimicrobium roseum

Class: Amino-acid biosynthesis. Proteins placed by automatic annotation (unreviewed entries).

Sub-pathway: (S)-tetrahydrodipicolinate from L-aspartate
Step 1 of 4: aspartate kinase (EC 2.7.2.4). Genes: FHG71_12560 (A0A5C4ND86)
  L-aspartate + ATP = 4-phospho-L-aspartate + ADP [RHEA:23776]
Step 2 of 4: aspartate-semialdehyde dehydrogenase (EC 1.2.1.11). Genes: asd (FHG71_18465, A0A5C4N5I9)
  L-aspartate 4-semialdehyde + phosphate + NADP(+) = 4-phospho-L-aspartate + NADPH + H(+) [RHEA:24284]
Step 3 of 4: 4-hydroxy-tetrahydrodipicolinate synthase (EC 4.3.3.7). Genes: dapA (FHG71_10390, A0A5C4NHA1)
  L-aspartate 4-semialdehyde + pyruvate = (2S,4S)-4-hydroxy-2,3,4,5-tetrahydrodipicolinate + H2O + H(+) [RHEA:34171]
Step 4 of 4: 4-hydroxy-tetrahydrodipicolinate reductase (EC 1.17.1.8). Genes: dapB (FHG71_08410, A0A5C4NE37)
  (S)-2,3,4,5-tetrahydrodipicolinate + NADP(+) + H2O = (2S,4S)-4-hydroxy-2,3,4,5-tetrahydrodipicolinate + NADPH + H(+) [RHEA:35331]
  (S)-2,3,4,5-tetrahydrodipicolinate + NAD(+) + H2O = (2S,4S)-4-hydroxy-2,3,4,5-tetrahydrodipicolinate + NADH + H(+) [RHEA:35323]

Sub-pathway: LL-2,6-diaminopimelate from (S)-tetrahydrodipicolinate (succinylase route)
Step 1 of 3: 2,3,4,5-tetrahydropyridine-2,6-dicarboxylate N-succinyltransferase (EC 2.3.1.117). Genes: dapD (FHG71_02765, A0A5C4NHP4)
  (S)-2,3,4,5-tetrahydrodipicolinate + succinyl-CoA + H2O = (S)-2-succinylamino-6-oxoheptanedioate + CoA [RHEA:17325]
Step 3 of 3: succinyl-diaminopimelate desuccinylase (EC 3.5.1.18). Genes: dapE (FHG71_08250, A0A5C4NC88)
  N-succinyl-(2S,6S)-2,6-diaminopimelate + H2O = (2S,6S)-2,6-diaminopimelate + succinate [RHEA:22608]

Sub-pathway: DL-2,6-diaminopimelate from LL-2,6-diaminopimelate
Step 1 of 1: diaminopimelate epimerase (EC 5.1.1.7). Genes: dapF (FHG71_09180, A0A5C4NFQ7)
  (2S,6S)-2,6-diaminopimelate = meso-2,6-diaminopimelate [RHEA:15393]

Sub-pathway: L-lysine from DL-2,6-diaminopimelate
Step 1 of 1: diaminopimelate decarboxylase (EC 4.1.1.20). Genes: lysA (FHG71_02645, A0A5C4NJQ4)
  meso-2,6-diaminopimelate + H(+) = L-lysine + CO2 [RHEA:15101]
